Methylglyoxal degradation in Sphingomonas oligophenolica

Class: Secondary metabolite metabolism. Proteins placed by automatic annotation (unreviewed entries).

Sub-pathway: (R)-lactate from methylglyoxal
Step 2 of 2: hydroxyacylglutathione hydrolase (EC 3.1.2.6). Genes: gloB (EAH84_06450, A0A502CKB2)
  an S-(2-hydroxyacyl)glutathione + H2O = a 2-hydroxy carboxylate + glutathione + H(+) [RHEA:21864]
